Organism: Methanofollis aquaemaris. Proteins placed by automatic annotation (unreviewed entries).

Other members. Genes: RJ40_07060 (A0A8A3S556)

Pathway: protein glycosylation (protein modification) in Methanofollis aquaemaris.
